Organism: Marilutibacter spongiae. Proteins placed by automatic annotation (unreviewed entries).

Member: ribonucleoside-diphosphate reductase (EC 1.17.4.1). Genes: H4F98_06220 (A0A7W3TKR5), H4F98_06215 (A0A7W3Y5F8)
  a 2'-deoxyribonucleoside 5'-diphosphate + [thioredoxin]-disulfide + H2O = a ribonucleoside 5'-diphosphate + [thioredoxin]-dithiol [RHEA:23252]

Pathway: DNA replication (genetic information processing) in Marilutibacter spongiae.
